Tricarboxylic acid cycle in Cylindrospermum stagnale PCC 7417

Class: Carbohydrate metabolism. Proteins placed by automatic annotation (unreviewed entries).

Sub-pathway: isocitrate from oxaloacetate
Step 1 of 2: citrate synthase (unknown stereospecificity) (EC 2.3.3.16); citrate (Si)-synthase (EC 2.3.3.1). Genes: Cylst_4146 (K9X0V8)
  oxaloacetate + acetyl-CoA + H2O = citrate + CoA + H(+) [RHEA:16845]
Step 2 of 2: aconitate hydratase (EC 4.2.1.3); 2-methylisocitrate dehydratase (EC 4.2.1.99). Genes: Cylst_2806 (K9WYX2)
  citrate = D-threo-isocitrate [RHEA:10336]
  (2S,3R)-3-hydroxybutane-1,2,3-tricarboxylate = 2-methyl-cis-aconitate + H2O [RHEA:17941]
